L-isoleucine biosynthesis in Pontibacter chinhatensis

Class: Amino-acid biosynthesis. Proteins placed by automatic annotation (unreviewed entries).

Sub-pathway: 2-oxobutanoate from L-threonine
Step 1 of 1: threonine ammonia-lyase (EC 4.3.1.19). Genes: ilvA (SAMN05421739_105303, A0A1I2X006)
  L-threonine = 2-oxobutanoate + NH4(+) [RHEA:22108]

Sub-pathway: L-isoleucine from 2-oxobutanoate
Step 1 of 4: acetolactate synthase (EC 2.2.1.6). Genes: SAMN05421739_105300 (A0A1I2WZX8), SAMN05421739_105301 (A0A1I2X007)
  2 pyruvate + H(+) = (2S)-2-acetolactate + CO2 [RHEA:25249]
Step 3 of 4: dihydroxy-acid dehydratase (EC 4.2.1.9). Genes: ilvD (SAMN05421739_105299, A0A1I2WZX0)
  (2R)-2,3-dihydroxy-3-methylbutanoate = 3-methyl-2-oxobutanoate + H2O [RHEA:24809]
  (2R,3R)-2,3-dihydroxy-3-methylpentanoate = (S)-3-methyl-2-oxopentanoate + H2O [RHEA:27694]
Step 4 of 4: branched-chain-amino-acid transaminase (EC 2.6.1.42). Genes: SAMN05421739_10410 (A0A1I2V1Y2)
  L-isoleucine + 2-oxoglutarate = (S)-3-methyl-2-oxopentanoate + L-glutamate [RHEA:24801]
  L-valine + 2-oxoglutarate = 3-methyl-2-oxobutanoate + L-glutamate [RHEA:24813]
  L-leucine + 2-oxoglutarate = 4-methyl-2-oxopentanoate + L-glutamate [RHEA:18321]
Step 4 of 4: branched-chain-amino-acid transaminase (EC 2.6.1.42). Genes: ilvE (SAMN05421739_105298, A0A1I2X272)
  L-valine + 2-oxoglutarate = 3-methyl-2-oxobutanoate + L-glutamate [RHEA:24813]
  L-leucine + 2-oxoglutarate = 4-methyl-2-oxopentanoate + L-glutamate [RHEA:18321]
  L-isoleucine + 2-oxoglutarate = (S)-3-methyl-2-oxopentanoate + L-glutamate [RHEA:24801]

Not placed at a step:
Other members. Genes: SAMN05421739_105302 (A0A1I2X082)
